N(7)-methylguanine-tRNA biosynthesis in Nocardia ignorata

Class: tRNA modification. Proteins placed by automatic annotation (unreviewed entries).

Member: tRNA (guanine(46)-N(7))-methyltransferase (EC 2.1.1.33). Genes: trmB (DFR75_1012270, A0A4V3CQS7)
  guanosine(46) in tRNA + S-adenosyl-L-methionine = N(7)-methylguanosine(46) in tRNA + S-adenosyl-L-homocysteine [RHEA:42708]
